CTP biosynthesis via de novo pathway in Sandarakinorhabdus cyanobacteriorum

Class: Pyrimidine metabolism. Proteins placed by automatic annotation (unreviewed entries).

Sub-pathway: UDP from UMP (UMPK route)
Step 1 of 1: UMP kinase (EC 2.7.4.22). Genes: pyrH (CHU93_15895, A0A255Y7A6)
  UMP + ATP = UDP + ADP [RHEA:24400]

Sub-pathway: CTP from UDP
Step 2 of 2: CTP synthase (glutamine hydrolyzing) (EC 6.3.4.2). Genes: pyrG (CHU93_09030, A0A255YHP4)
  UTP + L-glutamine + ATP + H2O = CTP + L-glutamate + ADP + phosphate + 2 H(+) [RHEA:26426]
  UTP + NH4(+) + ATP = CTP + ADP + phosphate + 2 H(+) [RHEA:16597]
  L-glutamine + H2O = L-glutamate + NH4(+) [RHEA:15889]
